Carbohydrate-active enzymes of one genome, by CAZy family (locus or protein name [GenBank protein]).
Glycoside Hydrolases (GH) in 10 proteins; GlycosylTransferases (GT) in 35 proteins; Carbohydrate Esterases (CE) in 2 proteins; Carbohydrate-Binding Modules (CBM) in 4 proteins

GH3 (1): BV085_1112 (NagZ) [AVI97925.1]
GH23 (3): BV085_337 (YfhD) [AVI97182.1]; BV085_893 [AVI97709.1]; BV085_969 [AVI97783.1]
GH77 (1): BV085_1662 (MalQ) [AVI98469.1]
GH102 (1): BV085_179 (MltA) [AVI97044.1]
GHnc (2): BV085_107 [AVI96983.1]; BV085_571 [AVI97406.1]
GT2 (6): BV085_764 [AVI97586.1]; BV085_1803 (fragment) [AVI98608.1]; BV085_1804 [AVI98609.1]; BV085_1428 [AVI98237.1]; BV085_1008 (fragment) [AVI97822.1]; BV085_1009 [AVI97823.1]
GT4 (2): BV085_660 [AVI97495.1]; BV085_1806 [AVI98611.1]
GT5 (1): BV085_1658 (GlgA) [AVI98465.1]
GT8 (3): BV085_333 (fragment) [AVI97178.1]; BV085_364 (fragment) [AVI97208.1]; BV085_1613 [AVI98420.1]
GT9 (3): BV085_367 [AVI97211.1]; BV085_1233 (RfaF) [AVI98046.1]; BV085_631 [AVI97467.1]
GT19 (1): BV085_1188 (LpxB) [AVI98001.1]
GT25 (5): BV085_885 [AVI97701.1]; BV085_662 [AVI97497.1]; BV085_1805 [AVI98610.1]; BV085_659 [AVI97494.1]; BV085_900 [AVI97714.1]
GT28 (1): BV085_1265 (MurG) [AVI98078.1]
GT30 (1): BV085_762 (WaaA) [AVI97585.1]
GT35 (1): BV085_1656 (GlgP) [AVI98463.1]
GT41 (1): BV085_1405 [AVI98214.1]
GT42 (1): BV085_468 (Cst-II) [AVI97306.1]
GT51 (3): BV085_553 (MrcA) [AVI97389.1]; BV085_1831 (MrcB) [AVI98635.1]; BV085_971 (MtgA) [AVI97785.1]
GT52 (1): BV085_1807 [AVI98612.1]
GT100 (1): BV085_1011 (fragment) [AVI97825.1]
GT119 (2): BV085_1264 (FtsW) [AVI98077.1]; BV085_32 (MrdB) [AVI96912.1]
GT121 (1): BV085_1014 [AVI97828.1]
GTnc (1): BV085_1629 (fragment) [AVI98436.1]
CE9 (1): BV085_203 (NagA) [AVI97063.1]
CE11 (1): BV085_1271 (LpxC) [AVI98084.1]
CBM48+GH13 (2): BV085_1661 (GlgB) [AVI98468.1]; BV085_1660 (GlgX) [AVI98467.1]
CBM50 (1): BV085_824 (NlpD) [AVI97646.1]
CBM50+CBM50 (1): BV085_69 [AVI96948.1]

Together, these records describe Haemophilus influenzae 48P153H1.